AGORA2 Catenibacterium mitsuokai ERR2221198: Pyruvate metabolism
Organism: Catenibacterium mitsuokai ERR2221198
16 reactions and 19 genes.

reaction | equation | compartment | EC | gene rule | PMID
AACGLYDH: aldehyde dehydrogenase (aminoacetaldehyde, nad[c]) | Aminoacetaldehyde + H2O + NAD+ ⇌ Glycine + 2 H+ + NADH | cytosol | 1.2.1.3 | ERR2221198.contigs.RAST.CDS.244 | -
ACALD: acetaldehyde dehydrogenase (acetylating) | Acetaldehyde + CoA + NAD+ ⇌ Acetyl-CoA + H+ + NADH | cytosol | 1.2.1.10 | ERR2221198.contigs.RAST.CDS.1366 | -
ACCOACL: Acetyl-CoA:carbon-dioxide ligase (ADP-forming) | Acetyl-CoA + Carboxybiotin-carboxyl-carrier protein → Holocarboxylase (biotin covalent bound to Lys residue of apoC) + Malonyl-CoA | cytosol | 6.4.1.2 | ERR2221198.contigs.RAST.CDS.1760 and ERR2221198.contigs.RAST.CDS.1761 | -
POR4: Pyruvate-flavodoxin oxidoreductase (EC 1.2.7.-) | Acetyl-CoA + CO2 + Reduced ferredoxin ⇌ CoA + Oxidized ferredoxin + H+ + Pyruvate | cytosol | 1.2.7.1 | ERR2221198.contigs.RAST.CDS.300 | -
LDH_D: D-Lactate Dehydrogenase | D-lactate + NAD+ ⇌ H+ + NADH + Pyruvate | cytosol | 1.1.1.28 | - | -
PFL: pyruvate formate lyase | CoA + Pyruvate → Acetyl-CoA + Formate | cytosol | 2.3.1.54 | (ERR2221198.contigs.RAST.CDS.1863 or ERR2221198.contigs.RAST.CDS.868 or ERR2221198.contigs.RAST.CDS.365) or (ERR2221198.contigs.RAST.CDS.366 or ERR2221198.contigs.RAST.CDS.1325 or ERR2221198.contigs.RAST.CDS.1864) | -
PTAr: phosphotransacetylase | Acetyl-CoA + phosphate ⇌ Acetyl phosphate + CoA | cytosol | 2.3.1.8 | - | -
ACKr: acetate kinase | Acetate + ATP ⇌ Acetyl phosphate + ADP | cytosol | 2.7.2.1 | ERR2221198.contigs.RAST.CDS.1916 or ERR2221198.contigs.RAST.CDS.1983 | -
ACYP_2: acylphosphatase (2) | Acetyl phosphate + H2O → Acetate + H+ + phosphate | cytosol | 3.6.1.7 | ERR2221198.contigs.RAST.CDS.2428 | -
ALCD19: alcohol dehydrogenase (glycerol) | D-Glyceraldehyde + H+ + NADH ⇌ Glycerol + NAD+ | cytosol | 1.1.1.1 | ERR2221198.contigs.RAST.CDS.1366 | -
L_LACD: L-Lactate dehydrogenase, irreversible | 2 Ferricytochrome c + L-lactate → 2 Ferrocytochrome C + 2 H+ + Pyruvate | cytosol | - | ERR2221198.contigs.RAST.CDS.1064 or ERR2221198.contigs.RAST.CDS.557 | -
L_LACD2: L-Lactate dehydrogenase (ubiquinone) | L-lactate + Ubiquinone-8 → Pyruvate + Ubiquinol-8 | cytosol | 1.1.2.3 | ERR2221198.contigs.RAST.CDS.557 or ERR2221198.contigs.RAST.CDS.1064 | -
L_LACD3: L-Lactate dehydrogenase (menaquinone) | L-lactate + Menaquinone 8 → Menaquinol 8 + Pyruvate | cytosol | 1.1.2.3 | ERR2221198.contigs.RAST.CDS.557 or ERR2221198.contigs.RAST.CDS.1064 | -
ME2: Malic Enzyme (NADP) | L-malate + NADP+ → CO2 + NADPH + Pyruvate | cytosol | 1.1.1.40 | ERR2221198.contigs.RAST.CDS.1649 | -
GLYOX: Hydroxyacylglutathione Hydrolase | H2O + (R)-S-lactoylglutathionate(1-) → Reduced glutathione + H+ + D-lactate | cytosol | 3.1.2.6 | ERR2221198.contigs.RAST.CDS.2500 | -
LGTHL: Lactoylglutathione Lyase | Reduced glutathione + methylglyoxal → (R)-S-lactoylglutathionate(1-) | cytosol | 4.4.1.5 | ERR2221198.contigs.RAST.CDS.364 | -